L-methionine biosynthesis via de novo pathway in Odoribacter splanchnicus DSM 20712

Class: Amino-acid biosynthesis. Proteins placed by automatic annotation (unreviewed entries).

Sub-pathway: L-homoserine from L-aspartate
Step 1 of 3: aspartate kinase (EC 2.7.2.4). Genes: Odosp_3521 (F9ZBU3), Odosp_2480 (F9ZCF3)
  L-aspartate + ATP = 4-phospho-L-aspartate + ADP [RHEA:23776]
Step 2 of 3: aspartate-semialdehyde dehydrogenase (EC 1.2.1.11). Genes: asd (Odosp_2866, F9Z5U1)
  L-aspartate 4-semialdehyde + phosphate + NADP(+) = 4-phospho-L-aspartate + NADPH + H(+) [RHEA:24284]

Sub-pathway: L-methionine from L-homocysteine (MetH route)
Step 1 of 1: methionine synthase (EC 2.1.1.13). Genes: Odosp_3416 (F9ZAP2)
  (6S)-5-methyl-5,6,7,8-tetrahydrofolate + L-homocysteine = (6S)-5,6,7,8-tetrahydrofolate + L-methionine [RHEA:11172]
